Selenocysteinyl-tRNA(Sec) biosynthesis in Neosynechococcus sphagnicola sy1

Class: Aminoacyl-tRNA biosynthesis. Proteins placed by automatic annotation (unreviewed entries).

Sub-pathway: L-seryl-tRNA(Sec) from L-serine and tRNA(Sec)
Step 1 of 1: serine--tRNA ligase (EC 6.1.1.11). Genes: serS (DO97_19820, A0A098TNB9)
  tRNA(Ser) + L-serine + ATP = L-seryl-tRNA(Ser) + AMP + diphosphate + H(+) [RHEA:12292]
  tRNA(Sec) + L-serine + ATP = L-seryl-tRNA(Sec) + AMP + diphosphate + H(+) [RHEA:42580]
